Organism: Strix nigrolineata. Proteins placed by automatic annotation (unreviewed entries).

Sub-pathway: 5-amino-1-(5-phospho-D-ribosyl)imidazole from N(2)-formyl-N(1)-(5-phospho-D-ribosyl)glycinamide
Step 2 of 2: phosphoribosylformylglycinamidine cyclo-ligase (EC 6.3.3.1); phosphoribosylamine--glycine ligase (EC 6.3.4.13); phosphoribosylglycinamide formyltransferase 1 (EC 2.1.2.2). Genes: Gart (CICNIG_R02251, A0A7K8UYL6)
  2-formamido-N(1)-(5-O-phospho-beta-D-ribosyl)acetamidine + ATP = 5-amino-1-(5-phospho-beta-D-ribosyl)imidazole + ADP + phosphate + H(+) [RHEA:23032]
  5-phospho-beta-D-ribosylamine + glycine + ATP = N(1)-(5-phospho-beta-D-ribosyl)glycinamide + ADP + phosphate + H(+) [RHEA:17453]
  N(1)-(5-phospho-beta-D-ribosyl)glycinamide + (6R)-10-formyltetrahydrofolate = N(2)-formyl-N(1)-(5-phospho-beta-D-ribosyl)glycinamide + (6S)-5,6,7,8-tetrahydrofolate + H(+) [RHEA:15053]

Sub-pathway: 5-amino-1-(5-phospho-D-ribosyl)imidazole-4-carboxamide from 5-amino-1-(5-phospho-D-ribosyl)imidazole-4-carboxylate
Step 2 of 2: adenylosuccinate lyase (EC 4.3.2.2). Genes: Adsl (CICNIG_R01870, A0A7K8USU4)
  N(6)-(1,2-dicarboxyethyl)-AMP = fumarate + AMP [RHEA:16853]
  (2S)-2-[5-amino-1-(5-phospho-beta-D-ribosyl)imidazole-4-carboxamido]succinate = 5-amino-1-(5-phospho-beta-D-ribosyl)imidazole-4-carboxamide + fumarate [RHEA:23920]

Sub-pathway: IMP from 5-formamido-1-(5-phospho-D-ribosyl)imidazole-4-carboxamide
Step 1 of 1: IMP cyclohydrolase (EC 3.5.4.10); phosphoribosylaminoimidazolecarboxamide formyltransferase (EC 2.1.2.3). Genes: Atic (CICNIG_R00578, A0A7K8V9Y2)
  IMP + H2O = 5-formamido-1-(5-phospho-D-ribosyl)imidazole-4-carboxamide [RHEA:18445]
  (6R)-10-formyltetrahydrofolate + 5-amino-1-(5-phospho-beta-D-ribosyl)imidazole-4-carboxamide = 5-formamido-1-(5-phospho-D-ribosyl)imidazole-4-carboxamide + (6S)-5,6,7,8-tetrahydrofolate [RHEA:22192]
  10-formyldihydrofolate + 5-amino-1-(5-phospho-beta-D-ribosyl)imidazole-4-carboxamide = 5-formamido-1-(5-phospho-D-ribosyl)imidazole-4-carboxamide + 7,8-dihydrofolate [RHEA:59144]

Not placed at a step:
Other members. Genes: Airc (CICNIG_R05069, A0A7K8USM3)

Pathway: IMP biosynthesis via de novo pathway (purine metabolism) in Strix nigrolineata.
